Organism: Zoysia japonica ssp. nagirizaki
Source: MapMan bin assignment (PLAZA 5.0)

Genes assigned to this bin (1):
- Zjn_sc00001.1.g00390.1.cf.mkhc

MapMan bin: Vesicle trafficking > Golgi-ER retrograde trafficking > vesicle tethering > DSL1 tethering complex > component MAG2
Identifier: 22.2.3.2.1
Parent bin: Vesicle trafficking > Golgi-ER retrograde trafficking > vesicle tethering > DSL1 tethering complex
